# BGIOSGA013672 targets

Organism: Oryza sativa Indica Group
Source: PlantRegMap
Method: promoter scan with the factor's binding motif, no further support

Genes with the motif in their promoter (609):
BGIOSGA000082, BGIOSGA000099, BGIOSGA000176, BGIOSGA000239, BGIOSGA000363, BGIOSGA000420, BGIOSGA000429, BGIOSGA000478, BGIOSGA000539, BGIOSGA000659, BGIOSGA000660, BGIOSGA000717, BGIOSGA000903, BGIOSGA000942, BGIOSGA000945, BGIOSGA000954, BGIOSGA001009, BGIOSGA001035, BGIOSGA001081, BGIOSGA001123, BGIOSGA001176, BGIOSGA001220, BGIOSGA001311, BGIOSGA001337, BGIOSGA001357,
BGIOSGA001508, BGIOSGA001543, BGIOSGA001545, BGIOSGA001615, BGIOSGA001764, BGIOSGA001767, BGIOSGA001867, BGIOSGA001967, BGIOSGA002010, BGIOSGA002120, BGIOSGA002136, BGIOSGA002190, BGIOSGA002217, BGIOSGA002280, BGIOSGA002305, BGIOSGA002542, BGIOSGA002697, BGIOSGA002898, BGIOSGA002938, BGIOSGA002993, BGIOSGA002999, BGIOSGA003034, BGIOSGA003043, BGIOSGA003087, BGIOSGA003177,
BGIOSGA003194, BGIOSGA003203, BGIOSGA003275, BGIOSGA003280, BGIOSGA003335, BGIOSGA003345, BGIOSGA003384, BGIOSGA003393, BGIOSGA003482, BGIOSGA003592, BGIOSGA003696, BGIOSGA003802, BGIOSGA003866, BGIOSGA003977, BGIOSGA004029, BGIOSGA004220, BGIOSGA004408, BGIOSGA004425, BGIOSGA004523, BGIOSGA004537, BGIOSGA004540, BGIOSGA004556, BGIOSGA004718, BGIOSGA004728, BGIOSGA004752,
BGIOSGA004882, BGIOSGA004891, BGIOSGA005027, BGIOSGA005104, BGIOSGA005184, BGIOSGA005185, BGIOSGA005240, BGIOSGA005331, BGIOSGA005358, BGIOSGA005391, BGIOSGA005413, BGIOSGA005480, BGIOSGA005626, BGIOSGA005668, BGIOSGA005727, BGIOSGA005790, BGIOSGA006162, BGIOSGA006201, BGIOSGA006264, BGIOSGA006265, BGIOSGA006268, BGIOSGA006350, BGIOSGA006382, BGIOSGA006407, BGIOSGA006416,
BGIOSGA006490, BGIOSGA006603, BGIOSGA006793, BGIOSGA006945, BGIOSGA006958, BGIOSGA007001, BGIOSGA007039, BGIOSGA007081, BGIOSGA007137, BGIOSGA007155, BGIOSGA007169, BGIOSGA007182, BGIOSGA007191, BGIOSGA007224, BGIOSGA007251, BGIOSGA007308, BGIOSGA007410, BGIOSGA007463, BGIOSGA007480, BGIOSGA007534, BGIOSGA007541, BGIOSGA007545, BGIOSGA007632, BGIOSGA007714, BGIOSGA007801,
BGIOSGA007873, BGIOSGA007883, BGIOSGA007889, BGIOSGA007897, BGIOSGA007958, BGIOSGA008293, BGIOSGA008303, BGIOSGA008344, BGIOSGA008385, BGIOSGA008441, BGIOSGA008451, BGIOSGA008466, BGIOSGA008480, BGIOSGA008725, BGIOSGA008888, BGIOSGA008929, BGIOSGA008980, BGIOSGA008998, BGIOSGA009001, BGIOSGA009030, BGIOSGA009090, BGIOSGA009151, BGIOSGA009153, BGIOSGA009178, BGIOSGA009233,
BGIOSGA009284, BGIOSGA009286, BGIOSGA009327, BGIOSGA009364, BGIOSGA009489, BGIOSGA009571, BGIOSGA009613, BGIOSGA009629, BGIOSGA009640, BGIOSGA009815, BGIOSGA009843, BGIOSGA009889, BGIOSGA009892, BGIOSGA009959, BGIOSGA010003, BGIOSGA010123, BGIOSGA010171, BGIOSGA010457, BGIOSGA010596, BGIOSGA010599, BGIOSGA010834, BGIOSGA010917, BGIOSGA010980, BGIOSGA011023, BGIOSGA011032,
BGIOSGA011367, BGIOSGA011426, BGIOSGA011433, BGIOSGA011718, BGIOSGA012083, BGIOSGA012143, BGIOSGA012175, BGIOSGA012206, BGIOSGA012351, BGIOSGA012418, BGIOSGA012431, BGIOSGA012602, BGIOSGA012656, BGIOSGA012963, BGIOSGA013100, BGIOSGA013138, BGIOSGA013142, BGIOSGA013160, BGIOSGA013210, BGIOSGA013236, BGIOSGA013241, BGIOSGA013395, BGIOSGA013487, BGIOSGA013515, BGIOSGA013517,
BGIOSGA013533, BGIOSGA013792, BGIOSGA013793, BGIOSGA013898, BGIOSGA013916, BGIOSGA013946, BGIOSGA013962, BGIOSGA013963, BGIOSGA014020, BGIOSGA014127, BGIOSGA014139, BGIOSGA014193, BGIOSGA014194, BGIOSGA014202, BGIOSGA014241, BGIOSGA014353, BGIOSGA014432, BGIOSGA014608, BGIOSGA014611, BGIOSGA014668, BGIOSGA014816, BGIOSGA014976, BGIOSGA014978, BGIOSGA014999, BGIOSGA015131,
BGIOSGA015155, BGIOSGA015163, BGIOSGA015201, BGIOSGA015369, BGIOSGA015372, BGIOSGA015504, BGIOSGA015550, BGIOSGA015558, BGIOSGA015611, BGIOSGA015968, BGIOSGA015983, BGIOSGA016010, BGIOSGA016174, BGIOSGA016214, BGIOSGA016285, BGIOSGA016286, BGIOSGA016288, BGIOSGA016295, BGIOSGA016333, BGIOSGA016363, BGIOSGA016469, BGIOSGA016670, BGIOSGA016681, BGIOSGA016798, BGIOSGA016811,
BGIOSGA016868, BGIOSGA016893, BGIOSGA017075, BGIOSGA017130, BGIOSGA017223, BGIOSGA017233, BGIOSGA017356, BGIOSGA017434, BGIOSGA017510, BGIOSGA017511, BGIOSGA017623, BGIOSGA017631, BGIOSGA017651, BGIOSGA017682, BGIOSGA017714, BGIOSGA017775, BGIOSGA017803, BGIOSGA017812, BGIOSGA017853, BGIOSGA017909, BGIOSGA017925, BGIOSGA018018, BGIOSGA018077, BGIOSGA018141, BGIOSGA018149,
BGIOSGA018207, BGIOSGA018213, BGIOSGA018266, BGIOSGA018312, BGIOSGA018490, BGIOSGA018546, BGIOSGA018550, BGIOSGA018552, BGIOSGA018635, BGIOSGA018652, BGIOSGA018842, BGIOSGA018875, BGIOSGA018909, BGIOSGA018947, BGIOSGA019040, BGIOSGA019215, BGIOSGA019327, BGIOSGA019347, BGIOSGA019550, BGIOSGA019605, BGIOSGA019653, BGIOSGA019677, BGIOSGA019818, BGIOSGA019850, BGIOSGA019897,
BGIOSGA019967, BGIOSGA020045, BGIOSGA020055, BGIOSGA020072, BGIOSGA020146, BGIOSGA020180, BGIOSGA020207, BGIOSGA020376, BGIOSGA020381, BGIOSGA020432, BGIOSGA020477, BGIOSGA020506, BGIOSGA020602, BGIOSGA020604, BGIOSGA020741, BGIOSGA020775, BGIOSGA020830, BGIOSGA020882, BGIOSGA021040, BGIOSGA021082, BGIOSGA021169, BGIOSGA021170, BGIOSGA021221, BGIOSGA021223, BGIOSGA021290,
BGIOSGA021298, BGIOSGA021604, BGIOSGA021679, BGIOSGA021767, BGIOSGA021785, BGIOSGA021876, BGIOSGA021889, BGIOSGA021952, BGIOSGA021975, BGIOSGA022022, BGIOSGA022030, BGIOSGA022061, BGIOSGA022063, BGIOSGA022148, BGIOSGA022219, BGIOSGA022261, BGIOSGA022263, BGIOSGA022265, BGIOSGA022343, BGIOSGA022364, BGIOSGA022371, BGIOSGA022401, BGIOSGA022703, BGIOSGA022708, BGIOSGA022741,
BGIOSGA022899, BGIOSGA022908, BGIOSGA022918, BGIOSGA022975, BGIOSGA023030, BGIOSGA023066, BGIOSGA023073, BGIOSGA023197, BGIOSGA023335, BGIOSGA023379, BGIOSGA023429, BGIOSGA023450, BGIOSGA023592, BGIOSGA023602, BGIOSGA023699, BGIOSGA023844, BGIOSGA023888, BGIOSGA023958, BGIOSGA023965, BGIOSGA024011, BGIOSGA024085, BGIOSGA024096, BGIOSGA024152, BGIOSGA024239, BGIOSGA024240,
BGIOSGA024431, BGIOSGA024466, BGIOSGA024473, BGIOSGA024572, BGIOSGA024629, BGIOSGA024631, BGIOSGA024669, BGIOSGA024726, BGIOSGA024756, BGIOSGA024772, BGIOSGA024779, BGIOSGA024790, BGIOSGA024893, BGIOSGA025074, BGIOSGA025146, BGIOSGA025166, BGIOSGA025169, BGIOSGA025176, BGIOSGA025242, BGIOSGA025382, BGIOSGA025435, BGIOSGA025536, BGIOSGA025570, BGIOSGA025623, BGIOSGA025657,
BGIOSGA025666, BGIOSGA025804, BGIOSGA025805, BGIOSGA025918, BGIOSGA025975, BGIOSGA026033, BGIOSGA026097, BGIOSGA026154, BGIOSGA026156, BGIOSGA026182, BGIOSGA026183, BGIOSGA026369, BGIOSGA026396, BGIOSGA026450, BGIOSGA026461, BGIOSGA026464, BGIOSGA026495, BGIOSGA026499, BGIOSGA026573, BGIOSGA026625, BGIOSGA026629, BGIOSGA026635, BGIOSGA026661, BGIOSGA026845, BGIOSGA026919,
BGIOSGA027050, BGIOSGA027055, BGIOSGA027064, BGIOSGA027065, BGIOSGA027085, BGIOSGA027098, BGIOSGA027103, BGIOSGA027104, BGIOSGA027184, BGIOSGA027219, BGIOSGA027483, BGIOSGA027498, BGIOSGA027530, BGIOSGA027615, BGIOSGA027760, BGIOSGA027798, BGIOSGA027799, BGIOSGA027805, BGIOSGA027809, BGIOSGA027845, BGIOSGA027913, BGIOSGA027920, BGIOSGA027951, BGIOSGA027983, BGIOSGA028103,
BGIOSGA028129, BGIOSGA028301, BGIOSGA028334, BGIOSGA028373, BGIOSGA028374, BGIOSGA028414, BGIOSGA028560, BGIOSGA028629, BGIOSGA028660, BGIOSGA028701, BGIOSGA028703, BGIOSGA028757, BGIOSGA028819, BGIOSGA028838, BGIOSGA029017, BGIOSGA029041, BGIOSGA029091, BGIOSGA029189, BGIOSGA029208, BGIOSGA029294, BGIOSGA029578, BGIOSGA029770, BGIOSGA029808, BGIOSGA029846, BGIOSGA030032,
BGIOSGA030057, BGIOSGA030212, BGIOSGA030420, BGIOSGA030468, BGIOSGA030476, BGIOSGA030504, BGIOSGA030567, BGIOSGA030652, BGIOSGA030660, BGIOSGA030729, BGIOSGA030749, BGIOSGA030772, BGIOSGA030832, BGIOSGA030940, BGIOSGA030996, BGIOSGA031122, BGIOSGA031138, BGIOSGA031166, BGIOSGA031178, BGIOSGA031222, BGIOSGA031265, BGIOSGA031348, BGIOSGA031378, BGIOSGA031386, BGIOSGA031448,
BGIOSGA031673, BGIOSGA031757, BGIOSGA031759, BGIOSGA032086, BGIOSGA032104, BGIOSGA032119, BGIOSGA032279, BGIOSGA032376, BGIOSGA032421, BGIOSGA032641, BGIOSGA032666, BGIOSGA032671, BGIOSGA032707, BGIOSGA032726, BGIOSGA032751, BGIOSGA032910, BGIOSGA032912, BGIOSGA033053, BGIOSGA033092, BGIOSGA033193, BGIOSGA033201, BGIOSGA033275, BGIOSGA033349, BGIOSGA033391, BGIOSGA033415,
BGIOSGA033434, BGIOSGA033442, BGIOSGA033516, BGIOSGA033547, BGIOSGA033630, BGIOSGA033643, BGIOSGA033653, BGIOSGA033834, BGIOSGA033874, BGIOSGA033879, BGIOSGA033911, BGIOSGA033950, BGIOSGA033953, BGIOSGA034050, BGIOSGA034154, BGIOSGA034291, BGIOSGA034376, BGIOSGA034377, BGIOSGA034385, BGIOSGA034458, BGIOSGA034797, BGIOSGA034827, BGIOSGA034828, BGIOSGA034874, BGIOSGA034921,
BGIOSGA034931, BGIOSGA034988, BGIOSGA035063, BGIOSGA035157, BGIOSGA035159, BGIOSGA035212, BGIOSGA035242, BGIOSGA035381, BGIOSGA035384, BGIOSGA035386, BGIOSGA035885, BGIOSGA035937, BGIOSGA035960, BGIOSGA036010, BGIOSGA036027, BGIOSGA036121, BGIOSGA036167, BGIOSGA036254, BGIOSGA036442, BGIOSGA036504, BGIOSGA036569, BGIOSGA036579, BGIOSGA036633, BGIOSGA036952, BGIOSGA036983,
BGIOSGA036993, BGIOSGA037013, BGIOSGA037021, BGIOSGA037122, BGIOSGA037149, BGIOSGA037188, BGIOSGA037507, BGIOSGA037625, BGIOSGA037656, BGIOSGA037672, BGIOSGA037676, BGIOSGA037712, BGIOSGA037733, BGIOSGA037737, BGIOSGA037996, BGIOSGA038076, BGIOSGA038083, BGIOSGA038170, BGIOSGA038408, BGIOSGA038461, BGIOSGA038586, BGIOSGA038608, BGIOSGA038782, BGIOSGA038891, BGIOSGA038981,
BGIOSGA038999, BGIOSGA039465, BGIOSGA039643, BGIOSGA039764, BGIOSGA040556, BGIOSGA040560, BGIOSGA040561, BGIOSGA040618, BGIOSGA040640
